Alpha-ribazole biosynthesis in Trinickia soli

Class: Nucleoside biosynthesis. Proteins placed by automatic annotation (unreviewed entries).

Sub-pathway: alpha-ribazole from 5,6-dimethylbenzimidazole
Step 1 of 2: nicotinate-nucleotide--dimethylbenzimidazole phosphoribosyltransferase (EC 2.4.2.21). Genes: cobT (C0Z19_16695, A0A2N7W0H2)
  5,6-dimethylbenzimidazole + nicotinate beta-D-ribonucleotide = alpha-ribazole 5'-phosphate + nicotinate + H(+) [RHEA:11196]
